A KEGG organism pathway
Organism: Stutzerimonas chloritidismutans (Prokaryotes > Bacteria > other Gammaproteobacteria > Stutzerimonas)
Genes are placed on KEGG's reference pathway by orthology. The organism may not use every step.
Only part of this genome's gene assignments is listed here.

[Reaction sequence 1 (genes listed for only part of it)]
(1) 5-Phospho-alpha-D-ribose 1-diphosphate + L-Glutamine => 5-Phosphoribosylamine. 5-Phosphoribosylamine + Diphosphate + L-Glutamate <=> L-Glutamine + 5-Phospho-alpha-D-ribose 1-diphosphate + H2O (R01072, EC 2.4.2.14). Catalysed by amidophosphoribosyltransferase: purF (LLJ08_12345).
(2) 5-Phosphoribosylamine => 5'-Phosphoribosylglycinamide. ATP + 5-Phosphoribosylamine + Glycine <=> ADP + Orthophosphate + 5'-Phosphoribosylglycinamide (R04144, EC 6.3.4.13). Catalysed by phosphoribosylamine---glycine ligase: purD (LLJ08_04180).
(3) 5'-Phosphoribosylglycinamide => 5'-Phosphoribosyl-N-formylglycinamide. 10-Formyltetrahydrofolate + 5'-Phosphoribosylglycinamide <=> Tetrahydrofolate + 5'-Phosphoribosyl-N-formylglycinamide (R04325, EC 2.1.2.2). Catalysed by phosphoribosylglycinamide formyltransferase 1: purN (LLJ08_06525). Alternatively: Formate + ATP + 5'-Phosphoribosylglycinamide <=> ADP + Orthophosphate + 5'-Phosphoribosyl-N-formylglycinamide (R06974, EC 6.3.1.21). Catalysed by phosphoribosylglycinamide formyltransferase 2: purT (LLJ08_15245).
(4) 5'-Phosphoribosyl-N-formylglycinamide => 2-(Formamido)-N1-(5'-phosphoribosyl)acetamidine. ATP + 5'-Phosphoribosyl-N-formylglycinamide + L-Glutamine + H2O <=> ADP + Orthophosphate + 2-(Formamido)-N1-(5'-phosphoribosyl)acetamidine + L-Glutamate (R04463, EC 6.3.5.3). Catalysed by phosphoribosylformylglycinamidine synthase: purL (LLJ08_15280).
(5) 2-(Formamido)-N1-(5'-phosphoribosyl)acetamidine => Aminoimidazole ribotide. ATP + 2-(Formamido)-N1-(5'-phosphoribosyl)acetamidine <=> ADP + Orthophosphate + Aminoimidazole ribotide (R04208, EC 6.3.3.1). Catalysed by phosphoribosylformylglycinamidine cyclo-ligase: purM (LLJ08_06530).
(6) Aminoimidazole ribotide => 5-Carboxyamino-1-(5-phospho-D-ribosyl)imidazole. Reaction R07404.
(7) 5-Carboxyamino-1-(5-phospho-D-ribosyl)imidazole <=> 1-(5-Phospho-D-ribosyl)-5-amino-4-imidazolecarboxylate (R07405, EC 5.4.99.18). Catalysed by 5-(carboxyamino)imidazole ribonucleotide mutase: purE (LLJ08_19415).
(8) 1-(5-Phospho-D-ribosyl)-5-amino-4-imidazolecarboxylate <=> 1-(5'-Phosphoribosyl)-5-amino-4-(N-succinocarboxamide)-imidazole. ATP + 1-(5-Phospho-D-ribosyl)-5-amino-4-imidazolecarboxylate + L-Aspartate <=> ADP + Orthophosphate + 1-(5'-Phosphoribosyl)-5-amino-4-(N-succinocarboxamide)-imidazole (R04591, EC 6.3.2.6). Catalysed by phosphoribosylaminoimidazole-succinocarboxamide synthase: LLJ08_06745.
(9) 1-(5'-Phosphoribosyl)-5-amino-4-(N-succinocarboxamide)-imidazole <=> 1-(5'-Phosphoribosyl)-5-amino-4-imidazolecarboxamide. 1-(5'-Phosphoribosyl)-5-amino-4-(N-succinocarboxamide)-imidazole <=> Fumarate + 1-(5'-Phosphoribosyl)-5-amino-4-imidazolecarboxamide (R04559, EC 4.3.2.2). Catalysed by adenylosuccinate lyase: purB (LLJ08_09730).
(10) 1-(5'-Phosphoribosyl)-5-amino-4-imidazolecarboxamide => 1-(5'-Phosphoribosyl)-5-formamido-4-imidazolecarboxamide. 10-Formyltetrahydrofolate + 1-(5'-Phosphoribosyl)-5-amino-4-imidazolecarboxamide <=> Tetrahydrofolate + 1-(5'-Phosphoribosyl)-5-formamido-4-imidazolecarboxamide (R04560, EC 2.1.2.3). Catalysed by phosphoribosylaminoimidazolecarboxamide formyltransferase / IMP cyclohydrolase: purH (LLJ08_04185).
(11) 1-(5'-Phosphoribosyl)-5-formamido-4-imidazolecarboxamide <=> IMP. IMP + H2O <=> 1-(5'-Phosphoribosyl)-5-formamido-4-imidazolecarboxamide (R01127, EC 3.5.4.10). Catalysed by phosphoribosylaminoimidazolecarboxamide formyltransferase / IMP cyclohydrolase: purH.

[Reaction sequence 2 (genes listed for only part of it)]
(1) AMP => IMP. Reaction R00181.
(2) IMP => Inosine. IMP + H2O <=> Inosine + Orthophosphate (R01126, EC 3.1.3.5, 3.1.3.-). Catalysed by 5'/3'-nucleotidase: surE (LLJ08_13720); GMP/IMP 5'-nucleotidase: yrfG (LLJ08_19030).
(3) From the substrate of step 1: AMP => Adenosine. AMP + H2O <=> Adenosine + Orthophosphate (R00183, EC 3.1.3.5). Catalysed by 5'/3'-nucleotidase: surE.
(4) Adenosine => Inosine. Adenosine + H2O <=> Inosine + Ammonia (R01560, EC 3.5.4.4). Catalysed by purine-nucleoside/S-methyl-5'-thioadenosine phosphorylase / adenosine deaminase: pgeF (LLJ08_03115).
(5) Inosine <=> Hypoxanthine. Inosine + Orthophosphate <=> Hypoxanthine + alpha-D-Ribose 1-phosphate (R01863, EC 2.4.2.1). Catalysed by purine-nucleoside/S-methyl-5'-thioadenosine phosphorylase / adenosine deaminase: pgeF; purine/pyrimidine-nucleoside phosphorylase: LLJ08_11980.
(6) Hypoxanthine => Xanthine. Hypoxanthine + NAD+ + H2O <=> Xanthine + NADH + H+ (R01768, EC 1.17.1.4). Catalysed by xanthine dehydrogenase YagR molybdenum-binding subunit: LLJ08_16540; xanthine dehydrogenase small subunit: xdhA (LLJ08_05180); xanthine dehydrogenase large subunit: xdhB (LLJ08_05175); xanthine dehydrogenase YagT iron-sulfur-binding subunit: LLJ08_16550.
(7) Xanthine => Urate. Xanthine + NAD+ + H2O <=> Urate + NADH + H+ (R02103, EC 1.17.1.4). Catalysed by xanthine dehydrogenase YagR molybdenum-binding subunit: LLJ08_16540; xanthine dehydrogenase small subunit: xdhA; xanthine dehydrogenase large subunit: xdhB; xanthine dehydrogenase YagT iron-sulfur-binding subunit: LLJ08_16550.

[Reaction sequence 3]
(1) IMP => Xanthosine 5'-phosphate. IMP + NAD+ + H2O <=> Xanthosine 5'-phosphate + NADH + H+ (R01130, EC 1.1.1.205). Catalysed by IMP dehydrogenase: guaB (LLJ08_05535).
(2) Xanthosine 5'-phosphate => GMP. ATP + Xanthosine 5'-phosphate + Ammonia <=> AMP + Diphosphate + GMP (R01230, EC 6.3.5.2). Catalysed by GMP synthase (glutamine-hydrolysing): guaA (LLJ08_05540). Alternatively: ATP + Xanthosine 5'-phosphate + L-Glutamine + H2O <=> AMP + Diphosphate + GMP + L-Glutamate (R01231, EC 6.3.5.2). Catalysed by GMP synthase (glutamine-hydrolysing): guaA.
(3) GMP <=> GDP. ATP + GMP <=> ADP + GDP (R00332, EC 2.7.4.8). Catalysed by guanylate kinase: gmk (LLJ08_18325).
(4) GDP <=> GTP. ATP + GDP <=> ADP + GTP (R00330, EC 2.7.4.6). Catalysed by nucleoside-diphosphate kinase: ndk (LLJ08_05410).

[Reaction sequence 4]
(1) ADP => dADP. dADP + Thioredoxin disulfide + H2O <=> Thioredoxin + ADP (R02017, EC 1.17.4.1). Catalysed by ribonucleoside-diphosphate reductase alpha chain: LLJ08_13305, LLJ08_20210; ribonucleoside-diphosphate reductase beta chain: LLJ08_13310.
(2) dADP <=> dATP. ATP + dADP <=> ADP + dATP (R01137, EC 2.7.4.6). Catalysed by nucleoside-diphosphate kinase: ndk.
(3) New starting compound: GDP => dGDP. dGDP + Thioredoxin disulfide + H2O <=> GDP + Thioredoxin (R02019, EC 1.17.4.1). Catalysed by ribonucleoside-diphosphate reductase alpha chain: LLJ08_13305, LLJ08_20210; ribonucleoside-diphosphate reductase beta chain: LLJ08_13310.
(4) dGDP <=> dGTP. ATP + dGDP <=> ADP + dGTP (R01857, EC 2.7.4.6). Catalysed by nucleoside-diphosphate kinase: ndk.
(5) New starting compound: CDP => dCDP. dCDP + Thioredoxin disulfide + H2O <=> Thioredoxin + CDP (R02024, EC 1.17.4.1). Catalysed by ribonucleoside-diphosphate reductase alpha chain: LLJ08_13305, LLJ08_20210; ribonucleoside-diphosphate reductase beta chain: LLJ08_13310.
(6) dCDP => dCTP. ATP + dCDP <=> ADP + dCTP (R02326, EC 2.7.4.6). Catalysed by nucleoside-diphosphate kinase: ndk.
(7) New starting compound: UDP => dUDP. dUDP + Thioredoxin disulfide + H2O <=> Thioredoxin + UDP (R02018, EC 1.17.4.1). Catalysed by ribonucleoside-diphosphate reductase alpha chain: LLJ08_13305, LLJ08_20210; ribonucleoside-diphosphate reductase beta chain: LLJ08_13310.
(8) dUDP => dUTP. ATP + dUDP <=> ADP + dUTP (R02331, EC 2.7.4.6). Catalysed by nucleoside-diphosphate kinase: ndk.

[Reaction sequence 5]
(1) GMP => Guanosine. GMP + H2O <=> Guanosine + Orthophosphate (R01227, EC 3.1.3.5, 3.1.3.-). Catalysed by 5'/3'-nucleotidase: surE; GMP/IMP 5'-nucleotidase: yrfG.
(2) Guanosine <=> Guanine. Guanosine + Orthophosphate <=> Guanine + alpha-D-Ribose 1-phosphate (R02147, EC 2.4.2.1). Catalysed by purine-nucleoside/S-methyl-5'-thioadenosine phosphorylase / adenosine deaminase: pgeF; purine/pyrimidine-nucleoside phosphorylase: LLJ08_11980.
(3) Guanine => Xanthine. Guanine + H2O <=> Xanthine + Ammonia (R01676, EC 3.5.4.3). Catalysed by guanine deaminase: guaD (LLJ08_05165).
(4) Xanthine => Urate. Reaction R02103 (LLJ08_16540, xdhA, xdhB, LLJ08_16550), as in step 7 of reaction sequence 2.

[Reaction sequence 6 (genes listed for only part of it)]
(1) IMP => N6-(1,2-Dicarboxyethyl)-AMP. Reaction R01135.
(2) N6-(1,2-Dicarboxyethyl)-AMP => AMP. N6-(1,2-Dicarboxyethyl)-AMP <=> Fumarate + AMP (R01083, EC 4.3.2.2). Catalysed by adenylosuccinate lyase: purB.
(3) AMP <=> ADP. ATP + AMP <=> 2 ADP (R00127, EC 2.7.4.3). Catalysed by adenylate kinase: adk (LLJ08_06950).
(4) ADP <=> ATP. ATP + NDP <=> ADP + Nucleoside triphosphate (R00331, EC 2.7.4.6). Catalysed by nucleoside-diphosphate kinase: ndk.

[Reaction sequence 7 (genes listed for only part of it)]
(1) Xanthine => Urate. Reaction R02103 (LLJ08_16540, xdhA, xdhB, LLJ08_16550), as in step 7 of reaction sequence 2.
(2) Urate => 5-Hydroxyisourate. Reaction R02106 or R09514.
(3) 5-Hydroxyisourate => 5-Hydroxy-2-oxo-4-ureido-2,5-dihydro-1H-imidazole-5-carboxylate. 5-Hydroxyisourate + H2O <=> 5-Hydroxy-2-oxo-4-ureido-2,5-dihydro-1H-imidazole-5-carboxylate (R06601, EC 3.5.2.17). Catalysed by 5-hydroxyisourate hydrolase: uraH (LLJ08_05050), uraH (LLJ08_05130).
(4) 5-Hydroxy-2-oxo-4-ureido-2,5-dihydro-1H-imidazole-5-carboxylate => (S)-Allantoin. 5-Hydroxy-2-oxo-4-ureido-2,5-dihydro-1H-imidazole-5-carboxylate <=> (S)-Allantoin + CO2 (R06604, EC 4.1.1.97). Catalysed by 2-oxo-4-hydroxy-4-carboxy-5-ureidoimidazoline decarboxylase: uraD (LLJ08_05120).
(5) (S)-Allantoin <=> Allantoate. (S)-Allantoin + H2O <=> Allantoate (R02425, EC 3.5.2.5). Catalysed by allantoinase: puuE (LLJ08_05125).
(6) Allantoate <=> Urea. Allantoate + H2O <=> (S)-Ureidoglycolate + Urea (R02422, EC 3.5.3.4). Catalysed by allantoicase: alc (LLJ08_05115).

[Further reactions]
1-(5'-Phosphoribosyl)-5-amino-4-imidazolecarboxamide <=> 5-Amino-4-imidazolecarboxyamide. 1-(5'-Phosphoribosyl)-5-amino-4-imidazolecarboxamide + Diphosphate <=> 5-Amino-4-imidazolecarboxyamide + 5-Phospho-alpha-D-ribose 1-diphosphate (R04378, EC 2.4.2.7). Catalysed by adenine phosphoribosyltransferase: LLJ08_12175.
AMP => Adenine. AMP + H2O <=> Adenine + D-Ribose 5-phosphate (R00182, EC 3.2.2.4). Catalysed by AMP nucleosidase: amn (LLJ08_02635); pyrimidine/purine-5'-nucleotide nucleosidase: ppnN (LLJ08_20195).
dAMP <=> dADP. ATP + dAMP <=> ADP + dADP (R01547, EC 2.7.4.3). Catalysed by adenylate kinase: adk.
dAMP <=> Deoxyadenosine. dAMP + H2O <=> Deoxyadenosine + Orthophosphate (R02088, EC 3.1.3.5). Catalysed by 5'/3'-nucleotidase: surE.
AMP <=> Adenine. AMP + Diphosphate <=> Adenine + 5-Phospho-alpha-D-ribose 1-diphosphate (R00190, EC 2.4.2.7). Catalysed by adenine phosphoribosyltransferase: LLJ08_12175.
Adenosine <=> Adenine. Adenosine + Orthophosphate <=> Adenine + alpha-D-Ribose 1-phosphate (R01561, EC 2.4.2.1). Catalysed by purine-nucleoside/S-methyl-5'-thioadenosine phosphorylase / adenosine deaminase: pgeF; purine/pyrimidine-nucleoside phosphorylase: LLJ08_11980.
Xanthosine 5'-phosphate => Xanthosine. Xanthosine 5'-phosphate + H2O <=> Xanthosine + Orthophosphate (R02719, EC 3.1.3.5). Catalysed by 5'/3'-nucleotidase: surE.
Xanthosine <=> Xanthine. Xanthosine + Orthophosphate <=> Xanthine + alpha-D-Ribose 1-phosphate (R02297, EC 2.4.2.1). Catalysed by purine/pyrimidine-nucleoside phosphorylase: LLJ08_11980.
(S)-Ureidoglycolate <=> Urea + Glyoxylate. (S)-Ureidoglycolate <=> Glyoxylate + Urea (R00776, EC 4.3.2.3). Catalysed by ureidoglycolate lyase: LLJ08_05110.
Urea => HCO3- + Ammonia. Urea + 2 H2O <=> HCO3- + 2 Ammonia (R13420, EC 3.5.1.5). Catalysed by urease subunit alpha: ureC (LLJ08_02705); urease subunit beta: LLJ08_02710; urease subunit gamma: LLJ08_02720.
ATP => AMP. ATP + H2O <=> AMP + Diphosphate (R00087, EC 3.6.1.9). Catalysed by nucleoside triphosphate diphosphatase: mazG (LLJ08_13100).
ATP => 3',5'-Cyclic AMP. ATP <=> 3',5'-Cyclic AMP + Diphosphate (R00089, EC 4.6.1.1). Catalysed by adenylate cyclase: LLJ08_08345.
3',5'-Cyclic AMP => AMP. 3',5'-Cyclic AMP + H2O <=> AMP (R00191, EC 3.1.4.53). Catalysed by 3',5'-cyclic-AMP phosphodiesterase: cpdA (LLJ08_02320).
dGMP <=> Deoxyguanosine. dGMP + H2O <=> Deoxyguanosine + Orthophosphate (R01968, EC 3.1.3.5). Catalysed by 5'/3'-nucleotidase: surE.
dGMP <=> dGDP. ATP + dGMP <=> ADP + dGDP (R02090, EC 2.7.4.8). Catalysed by guanylate kinase: gmk.
N6-Succino-2-amino-2'-deoxyadenylate => dZMP. N6-Succino-2-amino-2'-deoxyadenylate <=> dZMP + Fumarate (R12851, EC 4.3.2.2). Catalysed by adenylosuccinate lyase: purB.
dZMP => dZDP. dZMP + ATP <=> dZDP + ADP (R12852, EC 2.7.4.8). Catalysed by guanylate kinase: gmk.
dZDP => dZTP. dZDP + ATP <=> dZTP + ADP (R12853, EC 2.7.4.6). Catalysed by nucleoside-diphosphate kinase: ndk.
dGTP => Deoxyguanosine. dGTP + H2O <=> Deoxyguanosine + Triphosphate (R01856, EC 3.1.5.1). Catalysed by dGTPase: LLJ08_08740.
GTP => GMP. GTP + H2O <=> GMP + Diphosphate (R00426, EC 3.6.1.9). Catalysed by nucleoside triphosphate diphosphatase: mazG.
GTP => Guanosine 3'-diphosphate 5'-triphosphate. ATP + GTP <=> AMP + Guanosine 3'-diphosphate 5'-triphosphate (R00429, EC 2.7.6.5). Catalysed by GTP pyrophosphokinase: relA (LLJ08_13105); GTP diphosphokinase / guanosine-3',5'-bis(diphosphate) 3'-diphosphatase: spoT (LLJ08_18335).
Guanosine 3'-diphosphate 5'-triphosphate <=> Guanosine 3',5'-bis(diphosphate). Guanosine 3'-diphosphate 5'-triphosphate + H2O <=> Guanosine 3',5'-bis(diphosphate) + Orthophosphate (R03409, EC 3.6.1.11, 3.6.1.40). Catalysed by exopolyphosphatase / guanosine-5'-triphosphate,3'-diphosphate pyrophosphatase: ppx (LLJ08_17910).
Guanosine 3',5'-bis(diphosphate) <=> GDP. Guanosine 3',5'-bis(diphosphate) + H2O <=> GDP + Diphosphate (R00336, EC 3.1.7.2). Catalysed by GTP diphosphokinase / guanosine-3',5'-bis(diphosphate) 3'-diphosphatase: spoT.
GTP => 3',5'-Cyclic GMP. GTP <=> 3',5'-Cyclic GMP + Diphosphate (R00434, EC 4.6.1.1). Catalysed by adenylate cyclase: LLJ08_08345.
IDP <=> ITP. ATP + IDP <=> ADP + ITP (R00722, EC 2.7.4.6). Catalysed by nucleoside-diphosphate kinase: ndk.
ITP => IMP. ITP + H2O <=> IMP + Diphosphate (R00720, EC 3.6.1.66, 3.6.1.8). Catalysed by nucleoside triphosphate diphosphatase: mazG.
ADP-ribose => D-Ribose 5-phosphate. ADP-ribose + H2O <=> AMP + D-Ribose 5-phosphate (R01054, EC 3.6.1.-). Catalysed by ADP compounds hydrolase: nudE (LLJ08_19025).
alpha-D-Ribose 1-phosphate <=> D-Ribose 5-phosphate (R01057, EC 5.4.2.2). Catalysed by phosphoglucomutase: pgm (LLJ08_00190); phosphomannomutase / phosphoglucomutase: algC (LLJ08_18280).
dIDP <=> dITP. ATP + dIDP <=> ADP + dITP (R03530, EC 2.7.4.6). Catalysed by nucleoside-diphosphate kinase: ndk.
3'-AMP => Adenosine. 3'-AMP + H2O <=> Adenosine + Orthophosphate (R01562, EC 3.1.3.6). Catalysed by 5'/3'-nucleotidase: surE.
Guanosine 3'-phosphate => Guanosine. Guanosine 3'-phosphate + H2O <=> Guanosine + Orthophosphate (R02148, EC 3.1.3.6). Catalysed by 5'/3'-nucleotidase: surE.
Sulfate => Adenylyl sulfate. ATP + Sulfate <=> Diphosphate + Adenylyl sulfate (R00529, EC 2.7.7.4). Catalysed by bifunctional enzyme CysN/CysC: cysN (LLJ08_15925); sulfate adenylyltransferase subunit 2: cysD (LLJ08_15930).
Adenylyl sulfate => 3'-Phosphoadenylyl sulfate. ATP + Adenylyl sulfate <=> ADP + 3'-Phosphoadenylyl sulfate (R00509, EC 2.7.1.25). Catalysed by bifunctional enzyme CysN/CysC: cysN.

The pathway described above: Purine metabolism - Stutzerimonas chloritidismutans
KEGG pathway pchl00230
Class: Metabolism > Nucleotide metabolism

[Modules complete in this genome]
De novo purine biosynthesis, PRPP + glutamine => IMP (M00048)
Adenine ribonucleotide biosynthesis, IMP => ADP,ATP (M00049)
Guanine ribonucleotide biosynthesis, IMP => GDP,GTP (M00050)
Deoxyribonucleotide biosynthesis, ADP/GDP/CDP/UDP => dATP/dGTP/dCTP/dUTP (M00053)
Guanine ribonucleotide degradation, GMP => Urate (M00959)
Adenine ribonucleotide degradation, AMP => Urate (M00958)
